# Cytoskeleton organisation > microfilament network > myosin microfilament-based motor protein activities > myosin receptor MyoB activities > MyoB class-I myosin receptor

Organism: Solanum tuberosum
Source: MapMan bin assignment (Mercator4 v7, UniTato)

Genes assigned to this bin (6):
Soltu.DM.01G036240, Soltu.DM.03G027520, Soltu.DM.04G003260, Soltu.DM.06G026320, Soltu.DM.09G020950, Soltu.DM.12G019120

Identifier: 20.2.4.3.1
Parent bin: Cytoskeleton organisation > microfilament network > myosin microfilament-based motor protein activities > myosin receptor MyoB activities
